Tetrahydrofolate biosynthesis in Penicillium brasilianum

Class: Cofactor biosynthesis. Proteins placed by automatic annotation (unreviewed entries).

Sub-pathway: 4-aminobenzoate from chorismate
Step 1 of 2: aminodeoxychorismate synthase (EC 2.6.1.85). Genes: PMG11_03162 (A0A0F7V955)
  chorismate + L-glutamine = 4-amino-4-deoxychorismate + L-glutamate [RHEA:11672]

Sub-pathway: 7,8-dihydrofolate from 2-amino-4-hydroxy-6-hydroxymethyl-7,8-dihydropteridine diphosphate and 4-aminobenzoate
Step 1 of 2: dihydropteroate synthase (EC 2.5.1.15); 2-amino-4-hydroxy-6-hydroxymethyldihydropteridine diphosphokinase (EC 2.7.6.3); dihydroneopterin aldolase (EC 4.1.2.25). Genes: PMG11_07915 (A0A0F7TRF1)
  (7,8-dihydropterin-6-yl)methyl diphosphate + 4-aminobenzoate = 7,8-dihydropteroate + diphosphate [RHEA:19949]
  6-hydroxymethyl-7,8-dihydropterin + ATP = (7,8-dihydropterin-6-yl)methyl diphosphate + AMP + H(+) [RHEA:11412]
  7,8-dihydroneopterin = 6-hydroxymethyl-7,8-dihydropterin + glycolaldehyde [RHEA:10540]

Not placed at a step:
Other members. Genes: PMG11_09642 (A0A0F7TWR0)
